A KEGG organism pathway
Organism: Thermothelomyces thermophilus (Eukaryotes > Fungi > Ascomycetes > Sordariomycetes)
Projected from a reference pathway through KEGG orthologs, so not all of it need apply to this organism.

## Reaction sequence 1 (genes listed for only part of it)
1) D-Galacturonate => L-Galactonate. L-Galactonate + NADP+ <=> D-Galacturonate + NADPH + H+ (R07676, EC 1.1.1.-). Catalysed by D-galacturonate reductase: MYCTH_79295. Alternatively: L-Galactonate + NAD+ <=> D-Galacturonate + NADH + H+ (R10565, EC 1.1.1.-). Catalysed by D-galacturonate reductase: MYCTH_79295.
2) L-Galactonate => 2-Dehydro-3-deoxy-L-galactonate. L-Galactonate <=> 2-Dehydro-3-deoxy-L-galactonate + H2O (R10532, EC 4.2.1.146). Catalysed by L-galactonate dehydratase: MYCTH_82505, MYCTH_2064932.
3) 2-Dehydro-3-deoxy-L-galactonate => L-Glyceraldehyde. 2-Dehydro-3-deoxy-L-galactonate <=> Pyruvate + L-Glyceraldehyde (R10550, EC 4.1.2.54). Catalysed by L-threo-3-deoxy-hexylosonate aldolase: MYCTH_87557.
4) L-Glyceraldehyde => Glycerol. Reaction R10563. No gene is listed for this step.

## Reaction sequence 2 (genes listed for only part of it)
1) Pectin => Pectate. Pectin + n H2O <=> n Methanol + Pectate (R02362, EC 3.1.1.11). Catalysed by pectinesterase: MYCTH_40891, MYCTH_39035.
2) Pectate => Digalacturonate. Reaction R02360. No gene is listed for this step.
3) Digalacturonate => D-Galacturonate. Digalacturonate + H2O <=> 2 D-Galacturonate (R07413, EC 3.2.1.67). Catalysed by galacturan 1,4-alpha-galacturonidase: MYCTH_55717, MYCTH_2057906.

## Further reactions
* UDP-glucose <=> UDP-glucuronate. UDP-glucose + H2O + 2 NAD+ <=> UDP-glucuronate + 2 NADH + 2 H+ (R00286, EC 1.1.1.22). Catalysed by UDPglucose 6-dehydrogenase: MYCTH_2110542.
* D-Glucuronate <=> L-Gulonate. L-Gulonate + NADP+ <=> D-Glucuronate + NADPH + H+ (R01481, EC 1.1.1.2). Catalysed by alcohol dehydrogenase (NADP+): MYCTH_112014, MYCTH_84302.
* L-Xylulose <=> Xylitol. Xylitol + NADP+ <=> L-Xylulose + NADPH + H+ (R01904, EC 1.1.1.10). Catalysed by L-xylulose reductase: MYCTH_2302811.
* Xylitol <=> D-Xylulose. Xylitol + NAD+ <=> D-Xylulose + NADH + H+ (R01896, EC 1.1.1.14, 1.1.1.9). Catalysed by L-iditol 2-dehydrogenase: MYCTH_2310900, MYCTH_2309919; D-xylulose reductase: MYCTH_2293953.
* D-Xylulose <=> D-Xylulose 5-phosphate. ATP + D-Xylulose <=> ADP + D-Xylulose 5-phosphate (R01639, EC 2.7.1.17). Catalysed by xylulokinase: MYCTH_67060.
* D-Glucose 1-phosphate => UDP-glucose. UTP + D-Glucose 1-phosphate <=> Diphosphate + UDP-glucose (R00289, EC 2.7.7.9). Catalysed by UTP--glucose-1-phosphate uridylyltransferase: MYCTH_2294959.
* Xylitol <=> D-Xylose. Xylitol + NADP+ <=> D-Xylose + NADPH + H+ (R01431, EC 1.1.1.307, 1.1.1.431). Catalysed by D-xylose reductase: MYCTH_43671.
* D-Xylose => Xylitol. Xylitol + NAD+ <=> D-Xylose + NADH + H+ (R09477, EC 1.1.1.307, 1.1.1.430). Catalysed by D-xylose reductase: MYCTH_43671.
* Pectate => D-Galacturonate. Pectate + H2O <=> D-Galacturonate + Pectate (R01982, EC 3.2.1.67). Catalysed by galacturan 1,4-alpha-galacturonidase: MYCTH_55717, MYCTH_2057906.
* Pectate => 4-(4-Deoxy-alpha-D-gluc-4-enuronosyl)-D-galacturonate. Pectate <=> 4-(4-Deoxy-alpha-D-gluc-4-enuronosyl)-D-galacturonate + Pectate (R02361, EC 4.2.2.2). Catalysed by pectate lyase: MYCTH_97932, MYCTH_52463, MYCTH_71204, MYCTH_90594; pectate lyase: MYCTH_102322.
* 2-Dehydro-3-deoxy-D-gluconate <=> (4S)-4,6-Dihydroxy-2,5-dioxohexanoate. 2-Dehydro-3-deoxy-D-gluconate + NAD+ <=> (4S)-4,6-Dihydroxy-2,5-dioxohexanoate + NADH + H+ (R01542, EC 1.1.1.127). Catalysed by 2-dehydro-3-deoxy-D-gluconate 5-dehydrogenase: MYCTH_2310901.
* D-Ribulose 5-phosphate <=> D-Xylulose 5-phosphate (R01529, EC 5.1.3.1). Catalysed by ribulose-phosphate 3-epimerase: MYCTH_2296974.
* L-Arabitol <=> L-Xylulose. L-Arabitol + NAD+ <=> L-Xylulose + NADH + H+ (R01903, EC 1.1.1.12). Catalysed by L-arabinitol 4-dehydrogenase: MYCTH_62052.

This pathway is Pentose and glucuronate interconversions - Thermothelomyces thermophilus.
KEGG pathway mtm00040
Class: Metabolism > Carbohydrate metabolism
